Organism: Sus scrofa

Receptors in cell-cell communication lists:
- TMEM219: listed by ConnectomeDB2025; inferred from the human pair; PMID 20353938

Ligand: IGFBP3
Protein name: Insulin-like growth factor-binding protein 3